MapMan bin: Multi-process regulation > circadian clock system > morning element regulation > activation factor (TCP20)
Species: Eucalyptus grandis
Database: MapMan bin assignment (PLAZA 5.0)
Identifier: 27.1.5.2
Parent bin: Multi-process regulation > circadian clock system > morning element regulation

Genes assigned to this bin (1):
- Eucgr.B03529
